Organism: Arabidopsis thaliana
Source: MapMan bin assignment (PLAZA 5.0)

Genes assigned to this bin (1):
- NCBP (Putative cap-binding protein)

MapMan bin: Protein biosynthesis > translation initiation > mRNA loading > RNA-cap-binding factor (4EHP)
Identifier: 17.4.2.6
Parent bin: Protein biosynthesis > translation initiation > mRNA loading
